D-alanine biosynthesis in Neisseria dentiae

Class: Amino-acid biosynthesis. Proteins placed by automatic annotation (unreviewed entries).

Sub-pathway: D-alanine from L-alanine
Step 1 of 1: alanine racemase (EC 5.1.1.1). Genes: BWD09_02370 (A0A1X3DG17)
  L-alanine = D-alanine [RHEA:20249]
